Peptidoglycan biosynthesis in Kutzneria kofuensis

Class: Cell wall biogenesis. Proteins placed by automatic annotation (unreviewed entries).

Member: D-alanine--D-alanine ligase (EC 6.3.2.4). Genes: ddl (BJ998_003850, A0A7W9KIW4), ddl (BJ998_005238, A0A7W9KKC5)
  2 D-alanine + ATP = D-alanyl-D-alanine + ADP + phosphate + H(+) [RHEA:11224]
Member: UDP-N-acetylmuramate dehydrogenase (EC 1.3.1.98). Genes: murB (BJ998_004243, A0A7W9NH02)
  UDP-N-acetyl-alpha-D-muramate + NADP(+) = UDP-N-acetyl-3-O-(1-carboxyvinyl)-alpha-D-glucosamine + NADPH + H(+) [RHEA:12248]
Member: glutamate racemase (EC 5.1.1.3). Genes: murI (BJ998_002374, A0A7W9KEM7)
  L-glutamate = D-glutamate [RHEA:12813]
Member: UDP-N-acetylmuramoyl-L-alanine--D-glutamate ligase (EC 6.3.2.9). Genes: murD (BJ998_005497, A0A7W9KKM1)
  UDP-N-acetyl-alpha-D-muramoyl-L-alanine + D-glutamate + ATP = UDP-N-acetyl-alpha-D-muramoyl-L-alanyl-D-glutamate + ADP + phosphate + H(+) [RHEA:16429]
Member: UDP-N-acetylglucosamine 1-carboxyvinyltransferase (EC 2.5.1.7). Genes: murA (BJ998_005052, A0A7W9NJ03)
  phosphoenolpyruvate + UDP-N-acetyl-alpha-D-glucosamine = UDP-N-acetyl-3-O-(1-carboxyvinyl)-alpha-D-glucosamine + phosphate [RHEA:18681]
Member: UDP-N-acetylmuramate--L-alanine ligase (EC 6.3.2.8). Genes: murC (BJ998_005500, A0A7W9KM17)
  UDP-N-acetyl-alpha-D-muramate + L-alanine + ATP = UDP-N-acetyl-alpha-D-muramoyl-L-alanine + ADP + phosphate + H(+) [RHEA:23372]
Member: UDP-N-acetylmuramoyl-L-alanyl-D-glutamate--2,6-diaminopimelate ligase (EC 6.3.2.13). Genes: murE (BJ998_005494, A0A7W9KKK5)
  UDP-N-acetyl-alpha-D-muramoyl-L-alanyl-D-glutamate + meso-2,6-diaminopimelate + ATP = UDP-N-acetyl-alpha-D-muramoyl-L-alanyl-gamma-D-glutamyl-meso-2,6-diaminopimelate + ADP + phosphate + H(+) [RHEA:23676]
Member: UDP-N-acetylmuramoyl-tripeptide--D-alanyl-D-alanine ligase (EC 6.3.2.10). Genes: murF (BJ998_005495, A0A7W9KKM2)
  D-alanyl-D-alanine + UDP-N-acetyl-alpha-D-muramoyl-L-alanyl-gamma-D-glutamyl-meso-2,6-diaminopimelate + ATP = UDP-N-acetyl-alpha-D-muramoyl-L-alanyl-gamma-D-glutamyl-meso-2,6-diaminopimeloyl-D-alanyl-D-alanine + ADP + phosphate + H(+) [RHEA:28374]
Member: phospho-N-acetylmuramoyl-pentapeptide-transferase (EC 2.7.8.13). Genes: mraY (BJ998_005496, A0A7W9KKP0)
  UDP-N-acetyl-alpha-D-muramoyl-L-alanyl-gamma-D-glutamyl-meso-2,6-diaminopimeloyl-D-alanyl-D-alanine + di-trans,octa-cis-undecaprenyl phosphate = di-trans,octa-cis-undecaprenyl diphospho-N-acetyl-alpha-D-muramoyl-L-alanyl-D-glutamyl-meso-2,6-diaminopimeloyl-D-alanyl-D-alanine + UMP [RHEA:28386]
Member: undecaprenyldiphospho-muramoylpentapeptide beta-N-acetylglucosaminyltransferase (EC 2.4.1.227). Genes: murG (BJ998_005499, A0A7W9KL63)
  di-trans,octa-cis-undecaprenyl diphospho-N-acetyl-alpha-D-muramoyl-L-alanyl-D-glutamyl-meso-2,6-diaminopimeloyl-D-alanyl-D-alanine + UDP-N-acetyl-alpha-D-glucosamine = di-trans,octa-cis-undecaprenyl diphospho-[N-acetyl-alpha-D-glucosaminyl-(1->4)]-N-acetyl-alpha-D-muramoyl-L-alanyl-D-glutamyl-meso-2,6-diaminopimeloyl-D-alanyl-D-alanine + UDP + H(+) [RHEA:31227]
Member: lipid II isoglutaminyl synthase (glutamine-hydrolyzing) (EC 6.3.5.13); glutaminase (EC 3.5.1.2). Genes: gatD (BJ998_000207, A0A7W9NED2)
  beta-D-GlcNAc-(1->4)-Mur2Ac(oyl-L-Ala-gamma-D-Glu-L-Lys-D-Ala-D-Ala)-di-trans,octa-cis-undecaprenyl diphosphate + L-glutamine + ATP + H2O = beta-D-GlcNAc-(1->4)-Mur2Ac(oyl-L-Ala-D-isoglutaminyl-L-Lys-D-Ala-D-Ala)-di-trans,octa-cis-undecaprenyl diphosphate + L-glutamate + ADP + phosphate + H(+) [RHEA:57928]
  L-glutamine + H2O = L-glutamate + NH4(+) [RHEA:15889]
Member: lipid II isoglutaminyl synthase (glutamine-hydrolyzing) (EC 6.3.5.13). Genes: murT (BJ998_000206, A0A7W9NDV5)
  beta-D-GlcNAc-(1->4)-Mur2Ac(oyl-L-Ala-gamma-D-Glu-L-Lys-D-Ala-D-Ala)-di-trans,octa-cis-undecaprenyl diphosphate + L-glutamine + ATP + H2O = beta-D-GlcNAc-(1->4)-Mur2Ac(oyl-L-Ala-D-isoglutaminyl-L-Lys-D-Ala-D-Ala)-di-trans,octa-cis-undecaprenyl diphosphate + L-glutamate + ADP + phosphate + H(+) [RHEA:57928]
  beta-D-GlcNAc-(1->4)-Mur2Ac(oyl-L-Ala-gamma-D-Glu-L-Lys-D-Ala-D-Ala)-di-trans,octa-cis-undecaprenyl diphosphate + ATP = beta-D-GlcNAc-(1->4)-Mur2Ac(oyl-L-Ala-gamma-D-O-P-Glu-L-Lys-D-Ala-D-Ala)-di-trans,octa-cis-undecaprenyl diphosphate + ADP [RHEA:59488]
  beta-D-GlcNAc-(1->4)-Mur2Ac(oyl-L-Ala-gamma-D-O-P-Glu-L-Lys-D-Ala-D-Ala)-di-trans,octa-cis-undecaprenyl diphosphate + NH4(+) = beta-D-GlcNAc-(1->4)-Mur2Ac(oyl-L-Ala-D-isoglutaminyl-L-Lys-D-Ala-D-Ala)-di-trans,octa-cis-undecaprenyl diphosphate + phosphate + H(+) [RHEA:57932]
Other members. Genes: BJ998_000055 (A0A7W9KBP2), BJ998_000936 (A0A7W9KBU5), BJ998_002918 (A0A7W9KFK7), BJ998_004205 (A0A7W9KI51), BJ998_004248 (A0A7W9KIG4), BJ998_004209 (A0A7W9KIP7), BJ998_005922 (A0A7W9NJV4)
